Organism: Serratia oryzae. Proteins placed by automatic annotation (unreviewed entries).

Sub-pathway: phosphatidylethanolamine from CDP-diacylglycerol
Step 2 of 2: phosphatidylserine decarboxylase (EC 4.1.1.65). Genes: psd (BMI79_15295, A0A1S8CH27)
  a 1,2-diacyl-sn-glycero-3-phospho-L-serine + H(+) = a 1,2-diacyl-sn-glycero-3-phosphoethanolamine + CO2 [RHEA:20828]

Pathway: phosphatidylethanolamine biosynthesis (phospholipid metabolism) in Serratia oryzae.
